Organism: Zea mays CML228
Source: MaizeGDB_E2P2_CML228 E2P2 pathway table (computationally predicted pathway/genome database)

Reaction steps:
1. adenosine + ATP => H+ + AMP + ADP (EC 2.7.1.20)
   enzyme: adenosine kinase, encoded by Zm00022ab077880, Zm00022ab187220, Zm00022ab251490, Zm00022ab395560

Genes (4): Zm00022ab077880, Zm00022ab187220, Zm00022ab251490, Zm00022ab395560

Pathway name: adenine and adenosine salvage VI

Identifier: PWY-6619
Pathway class: Adenine and Adenosine Salvage
Evidence in the reference record: computational

Summary (from the reference record of this pathway):
Adenosine nucleotides can be synthesized de novo. In that route AMP (AMP) is synthesized via inosine-5'-phosphate (IMP) and adenylo-succinate, which is converted to AMP by the action of adenylosuccinate lyase (see adenosine nucleotides de novo biosynthesis). Note that the free base adenine or the ribonucleoside adenosine are not produced via the de novo pathway. Many organisms can also recycle adenosine nucleotides by a combination of degradation and salvage pathways. The degradation pathways are responsible for the conversion of the nucleotides to the nucleoside (adenosine) and free base form (adenine), and further degradation to compounds that can be catabolized to basic building blocks (for example, see adenosine nucleotides degradation II). However, both adenosine and adenine can be salvaged by certain enzymes, and be converted back to nucleotide form. The enzyme adenosine kinase (EC 2.7.1.20) can phosphorylate adenosine directly to the mono-nucleotide AMP. The enzyme has been described in bacteria, yeast, plants and animals [PMID 5092557, 8577746, 11115893, 16511094, 17869216, 19329636]. Other routes from adenosine to AMP involve two steps, and are described in adenine and adenosine salvage I and adenine and adenosine salvage II. Either of these routes enables the organism to salvage the degradation products of adenosine nucleotides, and recycle them back to nucleotide form.
